# ErbB signaling pathway - Ctenopharyngodon idella (grass carp)
KEGG pathway cide04012
Organism: Ctenopharyngodon idella (grass carp) (Eukaryotes > Animals > Fishes > Cypriniformes)
Derived from the reference map by orthology, which does not show that the pathway is active here.
Class: Environmental Information Processing > Signal transduction

Interactions and regulation (reference wiring, genes placed by orthology)
  egf activates egfra/127506254 [EGFR].
  egfra/127506254 [EGFR] activates plcg1/plcg2, stat5a/stat5b, crk/crkl and shc1/shc2/shc3 by phosphorylation.
  egfra/127506254 [EGFR] activates src and grb2b/grb2a.
  plcg1/plcg2 is linked to camk2a group (camk2a, camk2d2, camk2b1, camk2d1, camk2b2, camk2g1, camk2g2) via D-myo-Inositol 1,4,5-trisphosphate.
  plcg1/plcg2 is linked to prkcab group (prkcab, prkcaa, prkcbb, prkcba, prkcg) via Diacylglycerol.
  src activates ptk2ab/ptk2aa by phosphorylation.
  crk/crkl activates abl1/abl2.
  shc1/shc2/shc3 activates grb2b/grb2a.
  grb2b/grb2a activates sos1/sos2.
  sos1/sos2 activates hrasa group (hrasa, hrasb, kras, nras, zgc:55558).
  hrasa group activates raf1a/raf1b/araf.
  raf1a/raf1b/araf activates map2k1/map2k2b/map2k2a by phosphorylation.
  map2k1/map2k2b/map2k2a activates mapk3/mapk1 by phosphorylation.
  mapk3/mapk1 activates myca/mycb and elk1 by phosphorylation.
  grb2b/grb2a activates gab1.
  gab1 activates pik3cb group (pik3cb, pik3cd, pik3ca, pik3r2, pik3r1, pik3r3b, zgc:158659).
  pik3cb group is linked to akt1 group (akt1, akt2, akt3b, akt2l, akt3a, 127498588 [AKT], 127502735 [AKT]) via Phosphatidylinositol-3,4,5-trisphosphate.
  akt1 group activates mtor by phosphorylation.
  akt1 group inhibits badb, gsk3bb/gsk3ba, cdkn1bb/cdkn1ba and cdkn1d/cdkn1a by phosphorylation.
  mtor activates rps6kb1b/rps6kb1a by phosphorylation.
  mtor inhibits eif4ebp1 by phosphorylation.
  egfra/127506254 [EGFR] activates plcg1/plcg2, cbl/cblb, stat5a/stat5b and crk/crkl by phosphorylation.
  egfra/127506254 [EGFR] activates src and grb2b/grb2a.
  egfra/127506254 [EGFR] acts indirectly on nck1a.
  nck1a activates pak1 group (pak1, pak2a, pak2b, pak4, pak5, pak6b, 127513427 [PAK3], 127498964 [PAK6]).
  pak1 group acts indirectly on map2k4a/map2k4b/map2k7.
  map2k4a/map2k4b/map2k7 activates mapk9 group (mapk9, mapk8b, mapk8a, 127503882 [JNK], 127524755 [JNK]) by phosphorylation.
  mapk9 group activates jun/june and elk1 by phosphorylation.
  tgfa activates egfra/127506254 [EGFR].
  btc activates egfra/127506254 [EGFR] and erbb4a/erbb4b.
  erbb4a/erbb4b activates shc1/shc2/shc3 by phosphorylation.
  erbb4a/erbb4b activates grb2b/grb2a and pik3cb group.
  erbb4a/erbb4b activates stat5a/stat5b by phosphorylation.
  hbegfa/hbegfb activates egfra/127506254 [EGFR] and erbb4a/erbb4b.
  erbb2 activates shc1/shc2/shc3 by phosphorylation.
  erbb2 activates grb2b/grb2a.
  nrg1 activates erbb3b/erbb3a and erbb4a/erbb4b.
  erbb3b/erbb3a activates pik3cb group.
  nrg2b/nrg2a activates erbb3b/erbb3a and erbb4a/erbb4b.
  The complex of erbb3b/erbb3a + erbb2 activates shc1/shc2/shc3 by phosphorylation.
  The complex of erbb3b/erbb3a + erbb2 activates grb2b/grb2a.
  nrg3b/127525115 [NRG3] activates erbb4a/erbb4b.
  The complex of erbb4a/erbb4b + erbb2 activates shc1/shc2/shc3 by phosphorylation.
  The complex of erbb4a/erbb4b + erbb2 activates grb2b/grb2a and pik3cb group.

Genes
  pik3cb (127496217): phosphatidylinositol-4,5-bisphosphate 3-kinase catalytic subunit alpha/beta/delta [K00922; EC 2.7.1.153]
  zgc:158659 (127504512): phosphatidylinositol 4,5-bisphosphate 3-kinase catalytic subunit alpha isoform isoform X1 [K00922; EC 2.7.1.153]
  pik3cd (127504906): phosphatidylinositol-4,5-bisphosphate 3-kinase catalytic subunit alpha/beta/delta [K00922; EC 2.7.1.153]
  pik3ca (127522246): phosphatidylinositol-4,5-bisphosphate 3-kinase catalytic subunit alpha/beta/delta [K00922; EC 2.7.1.153]
  plcg1 (127504476): phosphatidylinositol phospholipase C, gamma-1 [K01116; EC 3.1.4.11]
  badb (127515266): Bcl-2-antagonist of cell death [K02158]
  pik3r2 (127502660): phosphoinositide-3-kinase regulatory subunit alpha/beta/delta [K02649]
  pik3r1 (127512708): phosphoinositide-3-kinase regulatory subunit alpha/beta/delta [K02649]
  pik3r3b (127514273): phosphoinositide-3-kinase regulatory subunit alpha/beta/delta [K02649]
  prkcab (127508774): protein kinase C alpha type isoform X1 [K02677; EC 2.7.11.13]
  prkcaa (127514577): protein kinase C, alpha, a [K02677; EC 2.7.11.13]
  hrasa (127507367): HRas proto-oncogene, GTPase a [K02833]
  hrasb (127516364): HRas proto-oncogene, GTPase b [K02833]
  gsk3bb (127508335): glycogen synthase kinase 3 beta, genome duplicate b [K03083; EC 2.7.11.26]
  gsk3ba (127519323): glycogen synthase kinase-3 beta isoform X1 [K03083; EC 2.7.11.26]
  sos1 (127522075): son of sevenless [K03099]
  sos2 (127525055): son of sevenless [K03099]
  egf (127494859): pro-epidermal growth factor [K04357]
  egfra (127505760): epidermal growth factor receptor isoform X1 [K04361; EC 2.7.10.1]
  127506254: epidermal growth factor receptor-like [K04361; EC 2.7.10.1]
  grb2b (127508627): growth factor receptor-bound protein 2 [K04364]
  grb2a (127514131): growth factor receptor-bound protein 2 [K04364]
  raf1a (127504685): raf-1 proto-oncogene, serine/threonine kinase a isoform X1 [K04366; EC 2.7.11.1]
  raf1b (127522563): RAF proto-oncogene serine/threonine-protein kinase isoform X1 [K04366; EC 2.7.11.1]
  map2k1 (127499431): dual specificity mitogen-activated protein kinase kinase 1 [K04368; EC 2.7.12.2]
  map2k2b (127502256): dual specificity mitogen-activated protein kinase kinase 2b [K04369; EC 2.7.12.2]
  map2k2a (127519987): dual specificity mitogen-activated protein kinase kinase 2a [K04369; EC 2.7.12.2]
  mapk3 (127509562): mitogen-activated protein kinase 3 [K04371; EC 2.7.11.24]
  mapk1 (127513496): mitogen-activated protein kinase 1 isoform X1 [K04371; EC 2.7.11.24]
  elk1 (127517506): ETS domain-containing protein Elk-1 [K04375]
  myca (127506190): transcriptional regulator Myc-A [K04377]
  mycb (127506739): transcriptional regulator Myc-B [K04377]
  pak1 (127499914): serine/threonine-protein kinase PAK 1 isoform X1 [K04409; EC 2.7.11.1]
  pak2a (127501177): serine/threonine-protein kinase PAK 2a [K04410; EC 2.7.11.1]
  pak2b (127521069): serine/threonine-protein kinase PAK 2b [K04410; EC 2.7.11.1]
  map2k4a (127508428): dual specificity mitogen-activated protein kinase kinase 4a isoform X1 [K04430; EC 2.7.12.2]
  map2k4b (127523337): dual specificity mitogen-activated protein kinase kinase 4b isoform X1 [K04430; EC 2.7.12.2]
  map2k7 (127514659): dual specificity mitogen-activated protein kinase kinase 7 isoform X1 [K04431; EC 2.7.12.2]
  crk (127496065): C-crk adapter molecule crk [K04438]
  crkl (127503702): C-crk adapter molecule crk [K04438]
  mapk9 (127503188): mitogen-activated protein kinase 9 [K04440; EC 2.7.11.24]
  127503882: mitogen-activated protein kinase 10 isoform X1 [K04440; EC 2.7.11.24]
  mapk8b (127523601): mitogen-activated protein kinase 8 isoform X1 [K04440; EC 2.7.11.24]
  127524755: mitogen-activated protein kinase 10-like isoform X1 [K04440; EC 2.7.11.24]
  mapk8a (127524923): mitogen-activated protein kinase 8 isoform X1 [K04440; EC 2.7.11.24]
  jun (127502688): transcription factor AP-1 [K04448]
  june (127513691): junE proto-oncogene, AP-1 transcription factor subunit [K04448]
  127498588: RAC-alpha serine/threonine-protein kinase [K04456; EC 2.7.11.1]
  akt1 (127498690): RAC-alpha serine/threonine-protein kinase [K04456; EC 2.7.11.1]
  akt2 (127499652): RAC-beta serine/threonine-protein kinase [K04456; EC 2.7.11.1]
  127502735: RAC-alpha serine/threonine-protein kinase isoform X1 [K04456; EC 2.7.11.1]
  akt3b (127513634): RAC-gamma serine/threonine-protein kinase [K04456; EC 2.7.11.1]
  akt2l (127521951): v-akt murine thymoma viral oncogene homolog 2, like [K04456; EC 2.7.11.1]
  akt3a (127525380): RAC-gamma serine/threonine-protein kinase isoform X1 [K04456; EC 2.7.11.1]
  camk2a (127503963): calcium/calmodulin-dependent protein kinase type II subunit alpha isoform X1 [K04515; EC 2.7.11.17]
  camk2d2 (127509896): calcium/calmodulin-dependent protein kinase type II delta 2 chain isoform X1 [K04515; EC 2.7.11.17]
  camk2b1 (127513679): calcium/calmodulin-dependent protein kinase (CaM kinase) II beta 1 isoform X1 [K04515; EC 2.7.11.17]
  camk2d1 (127515592): calcium/calmodulin-dependent protein kinase type II delta 1 chain isoform X1 [K04515; EC 2.7.11.17]
  camk2b2 (127521735): calcium/calmodulin-dependent protein kinase type II subunit beta isoform X1 [K04515; EC 2.7.11.17]
  camk2g1 (127524192): calcium/calmodulin-dependent protein kinase (CaM kinase) II gamma 1 isoform X1 [K04515; EC 2.7.11.17]
  camk2g2 (127524622): calcium/calmodulin-dependent protein kinase type II subunit gamma isoform X1 [K04515; EC 2.7.11.17]
  rps6kb1b (127496111): ribosomal protein S6 kinase beta-1 [K04688; EC 2.7.11.1]
  rps6kb1a (127520741): ribosomal protein S6 kinase beta-1 isoform X1 [K04688; EC 2.7.11.1]
  cbl (127494918): E3 ubiquitin-protein ligase CBL isoform X1 [K04707; EC 2.3.2.27]
  erbb2 (127523623): receptor tyrosine-protein kinase erbB-2 [K05083; EC 2.7.10.1]
  erbb3b (127505101): receptor tyrosine-protein kinase erbB-3b isoform X1 [K05084; EC 2.7.10.1]
  erbb3a (127514588): receptor tyrosine-protein kinase erbB-3a isoform X1 [K05084; EC 2.7.10.1]
  erbb4a (127510799): receptor tyrosine-protein kinase erbB-4 isoform X1 [K05085; EC 2.7.10.1]
  erbb4b (127518750): receptor tyrosine-protein kinase erbB-4 isoform X1 [K05085; EC 2.7.10.1]
  nrg1 (127520938): pro-neuregulin-1, membrane-bound isoform isoform X1 [K05455]
  nrg2b (127494388): neuregulin 2b isoform X1 [K05456]
  nrg2a (127503287): neuregulin 2a isoform X1 [K05456]
  nrg3b (127523931): pro-neuregulin-3, membrane-bound isoform isoform X1 [K05457]
  127525115: pro-neuregulin-3, membrane-bound isoform isoform X1 [K05457]
  src (127504709): proto-oncogene tyrosine-protein kinase Src isoform X1 [K05704; EC 2.7.10.2]
  ptk2ab (127497148): focal adhesion kinase 1 isoform X1 [K05725; EC 2.7.10.2]
  ptk2aa (127500741): protein tyrosine kinase 2aa isoform X1 [K05725; EC 2.7.10.2]
  127513427: serine/threonine-protein kinase PAK 3 isoform X1 [K05733; EC 2.7.11.1]
  pak4 (127494973): serine/threonine-protein kinase PAK 4 [K05734; EC 2.7.11.1]
  127498964: serine/threonine-protein kinase PAK 6 [K05735; EC 2.7.11.1]
  pak6b (127501924): serine/threonine-protein kinase PAK 6b [K05735; EC 2.7.11.1]
  pak5 (127501921): serine/threonine-protein kinase PAK 5 isoform X1 [K05736; EC 2.7.11.1]
  plcg2 (127500215): phosphatidylinositol phospholipase C, gamma-2 [K05859; EC 3.1.4.11]
  shc1 (127497924): SHC-transforming protein 1 [K06279]
  abl1 (127512611): tyrosine-protein kinase ABL1 isoform X1 [K06619; EC 2.7.10.2]
  cdkn1bb (127506699): cyclin-dependent kinase inhibitor 1Bb [K06624]
  cdkn1ba (127511559): cyclin-dependent kinase inhibitor 1Ba [K06624]
  cdkn1d (127510898): cyclin-dependent kinase inhibitor 1A [K06625]
  cdkn1a (127521414): cyclin-dependent kinase inhibitor 1A [K06625]
  mtor (127517590): serine/threonine-protein kinase mTOR isoform X1 [K07203; EC 2.7.11.1]
  eif4ebp1 (127503719): eukaryotic translation initiation factor 4E-binding protein 1 [K07205]
  nck1a (127523801): cytoplasmic protein NCK1 [K07365]
  kras (127506985): GTPase KRas [K07827]
  zgc:55558 (127508487): GTPase KRas [K07827]
  nras (127517208): GTPase NRas [K07828]
  hbegfa (127494596): heparin-binding EGF-like growth factor [K08523]
  hbegfb (127503822): heparin-binding EGF-like growth factor [K08523]
  tgfa (127514085): protransforming growth factor alpha isoform X1 [K08774]
  araf (127512955): serine/threonine-protein kinase A-Raf [K08845; EC 2.7.11.1]
  abl2 (127517045): tyrosine-protein kinase ABL2 isoform X1 [K08887; EC 2.7.10.2]
  gab1 (127509777): GRB2-associated-binding protein 1 [K09593]
  btc (127503715): betacellulin [K09783]
  stat5a (127510139): signal transducer and activator of transcription 5A isoform X1 [K11224]
  stat5b (127523584): signal transducer and activator of transcription 5B isoform X1 [K11224]
  shc2 (127519729): SHC-transforming protein 2 [K17447]
  shc3 (127503996): SHC-transforming protein 3 [K17448]
  prkcbb (127509047): protein kinase C beta type isoform X1 [K19662; EC 2.7.11.13]
  prkcba (127525757): protein kinase C, beta a isoform X2 [K19662; EC 2.7.11.13]
  prkcg (127497283): LOW QUALITY PROTEIN: protein kinase C alpha type [K19663; EC 2.7.11.13]
  cblb (127520732): E3 ubiquitin-protein ligase CBL-B isoform X1 [K22517; EC 2.3.2.27]
